MapMan bin: Phytohormone action > strigolactone > biosynthesis > carotenoid isomerase (DWARF27)
Species: Lotus japonicus
Database: MapMan bin assignment (PLAZA 5.0)
Identifier: 11.9.1.1
Parent bin: Phytohormone action > strigolactone > biosynthesis

Genes assigned to this bin (1):
- Lj1g0012318
